Cornified envelope formation - Neodiprion pinetum (white pine sawfly)
KEGG pathway npt04382
Organism: Neodiprion pinetum (white pine sawfly) (Eukaryotes > Animals > Insects > Hymenoptera)
Genes are placed on KEGG's reference pathway by orthology. The organism may not use every step.
Class: Organismal Systems > Development and regeneration

[Genes]
- shot (124213985): microtubule-actin cross-linking factor 1, isoforms 1/2/3/4 isoform X3 [K10382]
- LanA (124222819): laminin subunit alpha [K06240]
- 124210813: collagen alpha-2(IV) chain-like [K06237]
- Col4a1 (124211505): collagen alpha-1(IV) chain [K06237]
- 124211506: collagen alpha-5(IV) chain [K06237]
- Liprin-gamma (124213026): kazrin isoform X1 [K28344]
- Tg (124210640): transglutaminase isoform X1 [K05619; EC 2.3.2.13]
- 124214721: hemocyte protein-glutamine gamma-glutamyltransferase [K05619; EC 2.3.2.13]
- 124219465: hemocyte protein-glutamine gamma-glutamyltransferase-like [K05619; EC 2.3.2.13]
- 124216919: very long chain fatty acid elongase 4-like [K10249; EC 2.3.1.199]
- 124221403: very long chain fatty acid elongase 4 [K10249; EC 2.3.1.199]
- Fatp1 (124212177): long-chain fatty acid transport protein 4 isoform X1 [K08745; EC 6.2.1.-]
- 124212179: long-chain fatty acid transport protein 4 isoform X1 [K08745; EC 6.2.1.-]
- Fatp3 (124213801): long-chain fatty acid transport protein 4 isoform X1 [K08745; EC 6.2.1.-]
- lace (124212979): serine palmitoyltransferase 2 [K00654; EC 2.3.1.50]
- Spt-I (124218125): serine palmitoyltransferase 1 [K00654; EC 2.3.1.50]
- Kdsr (124221254): 3-ketodihydrosphingosine reductase [K04708; EC 1.1.1.102]
- GlcT (124211798): ceramide glucosyltransferase [K00720; EC 2.4.1.80]
- 124214523: lysosomal acid glucosylceramidase-like [K01201; EC 3.2.1.45]
- 124214686: lysosomal acid glucosylceramidase-like [K01201; EC 3.2.1.45]
- 124214715: lysosomal acid glucosylceramidase-like isoform X1 [K01201; EC 3.2.1.45]
- 124214716: lysosomal acid glucosylceramidase-like [K01201; EC 3.2.1.45]
- 124214795: lysosomal acid glucosylceramidase-like [K01201; EC 3.2.1.45]
- 124215125: lysosomal acid glucosylceramidase-like isoform X1 [K01201; EC 3.2.1.45]
- 124215126: lysosomal acid glucosylceramidase-like [K01201; EC 3.2.1.45]
- 124215361: lysosomal acid glucosylceramidase-like [K01201; EC 3.2.1.45]
- 124215364: lysosomal acid glucosylceramidase-like [K01201; EC 3.2.1.45]
- 124215695: lysosomal acid glucosylceramidase-like [K01201; EC 3.2.1.45]
- 124215905: lysosomal acid glucosylceramidase-like isoform X1 [K01201; EC 3.2.1.45]
- 124223883: non-lysosomal glucosylceramidase isoform X1 [K17108; EC 3.2.1.45]
- mts (124214847): serine/threonine-protein phosphatase 2A catalytic subunit beta isoform [K04382; EC 3.1.3.16]
- Pp2A-29B (124212459): serine/threonine-protein phosphatase 2A 65 kDa regulatory subunit [K03456]
- tws (124213555): serine/threonine-protein phosphatase 2A 55 kDa regulatory subunit [K04354]
- 124215680: serine/threonine-protein phosphatase 2A regulatory subunit B'' subunit gamma-like [K11583]
- wdb (124216134): serine/threonine-protein phosphatase 2A 56 kDa regulatory subunit epsilon isoform [K11584]
- 124222737: serine/threonine-protein phosphatase 2A 56 kDa regulatory subunit gamma isoform isoform X2 [K11584]
- Fur2 (124220839): furin-like protease 2 isoform X1 [K01349; EC 3.4.21.75]
- 124221153: furin-like protease 1 isoform X1 [K01349; EC 3.4.21.75]
- 124212080: transmembrane protease serine 9 [K08664; EC 3.4.21.-]
- 124223179: calpain-B-like [K01367; EC 3.4.22.52]
- 124223180: calpain-B-like [K01367; EC 3.4.22.52]
- 124223181: calpain-A-like [K01367; EC 3.4.22.52]
- 124215052: bleomycin hydrolase isoform X1 [K01372; EC 3.4.22.40]
